L-proline degradation into L-glutamate in Pullulanibacillus pueri

Class: Amino-acid degradation. Proteins placed by automatic annotation (unreviewed entries).

Sub-pathway: L-glutamate from L-proline
Step 1 of 2: proline dehydrogenase (EC 1.5.5.2). Genes: putA (GCM10007096_27020, A0A8J2ZY93)
  L-proline + a quinone = (S)-1-pyrroline-5-carboxylate + a quinol + H(+) [RHEA:23784]
Step 2 of 2: L-glutamate gamma-semialdehyde dehydrogenase (EC 1.2.1.88). Genes: putC (GCM10007096_27030, A0A8J3EMS9)
  L-glutamate 5-semialdehyde + NAD(+) + H2O = L-glutamate + NADH + 2 H(+) [RHEA:30235]
